Carbapenem biosynthesis - Sulfuriroseicoccus oceanibius
KEGG pathway soa00332
Organism: Sulfuriroseicoccus oceanibius (Prokaryotes > Bacteria > Verrucomicrobiota > Sulfuriroseicoccus)
Projected from a reference pathway through KEGG orthologs, so not all of it need apply to this organism.
Class: Metabolism > Biosynthesis of other secondary metabolites

## Reactions
  L-Glutamate => L-Glutamyl 5-phosphate. ATP + L-Glutamate <=> ADP + L-Glutamyl 5-phosphate (R00239, EC 2.7.2.11). Catalysed by glutamate 5-kinase: proB (G3M56_006320), proB (G3M56_008185).
  L-Glutamyl 5-phosphate => L-Glutamate 5-semialdehyde. L-Glutamate 5-semialdehyde + Orthophosphate + NADP+ <=> L-Glutamyl 5-phosphate + NADPH + H+ (R03313, EC 1.2.1.41). Catalysed by glutamate-5-semialdehyde dehydrogenase: G3M56_008190.
